MapMan bin: RNA processing > organelle machinery > post-transcriptional gene expression regulation > plastidial mRNA processing factor (SOT5)
Species: Gossypium hirsutum
Database: MapMan bin assignment (PLAZA 5.0)
Identifier: 16.11.5.10
Parent bin: RNA processing > organelle machinery > post-transcriptional gene expression regulation

Genes assigned to this bin (2):
- Gohir.A10G242200
- Gohir.D10G254200
